Tricarboxylic acid cycle in Hafnia alvei FB1

Class: Carbohydrate metabolism. Proteins placed by automatic annotation (unreviewed entries).

Sub-pathway: succinate from succinyl-CoA (ligase route)
Step 1 of 1: succinate--CoA ligase (ADP-forming) (EC 6.2.1.5); succinate--CoA ligase (GDP-forming) (EC 6.2.1.4). Genes: sucD (AT03_06885, A0A097R092), sucC (AT03_06880, A0A097R0B2)
  succinate + ATP + CoA = succinyl-CoA + ADP + phosphate [RHEA:17661]
  GTP + succinate + CoA = succinyl-CoA + GDP + phosphate [RHEA:22120]

Sub-pathway: fumarate from succinate (eukaryal route)
Step 1 of 1: succinate dehydrogenase (EC 1.3.5.1). Genes: sdhA (AT03_06860, A0A097R086)
  a quinone + succinate = fumarate + a quinol [RHEA:40523]

Sub-pathway: (S)-malate from fumarate
Step 1 of 1: fumarate hydratase (EC 4.2.1.2). Genes: fumC (AT03_11225, A0A097R2E0)
  (S)-malate = fumarate + H2O [RHEA:12460]

Sub-pathway: oxaloacetate from (S)-malate (quinone route)
Step 1 of 1: malate dehydrogenase (quinone) (EC 1.1.5.4). Genes: mqo (AT03_09195, A0A097R1G0)
  (S)-malate + a quinone = a quinol + oxaloacetate [RHEA:46012]

Sub-pathway: isocitrate from oxaloacetate
Step 1 of 2: citrate synthase (unknown stereospecificity) (EC 2.3.3.16); citrate (Si)-synthase (EC 2.3.3.1). Genes: gltA (AT03_06845, A0A097R082)
  oxaloacetate + acetyl-CoA + H2O = citrate + CoA + H(+) [RHEA:16845]
Step 2 of 2: aconitate hydratase (EC 4.2.1.3). Genes: AT03_12200 (A0A097R851)
  citrate = D-threo-isocitrate [RHEA:10336]
Step 2 of 2: aconitate hydratase (EC 4.2.1.3); 2-methylisocitrate dehydratase (EC 4.2.1.99). Genes: AT03_18045 (A0A097R5Y1)
  citrate = D-threo-isocitrate [RHEA:10336]
  (2S,3R)-3-hydroxybutane-1,2,3-tricarboxylate = 2-methyl-cis-aconitate + H2O [RHEA:17941]

Not placed at a step:
Other members. Genes: sdhD (AT03_06855, A0A097R0A7)
